Pyrimidine catabolism in Enterobacter roggenkampii 35734
Subsystem of AGORA2 Enterobacter roggenkampii 35734, a genome-scale metabolic model of Enterobacter roggenkampii 35734, version 2.01. It holds 12 reactions and 7 genes.

1. Cytosine Deaminase (CSND), EC 3.5.4.1
   cytosine + H2O + H+ => Ammonium + uracil  (cytosol)
   Genes: LI67_RS22295

2. Pyrimidine-Nucleoside Phosphorylase (Uracil) (PYNP2r), EC 2.4.2.2, 2.4.2.3
   phosphate + Uridine <=> alpha-D-Ribose 1-phosphate + uracil  (cytosol)
   Genes: LI67_RS23240

3. DUTP Diphosphatase (DUTPDP), EC 3.6.1.-, 3.6.1.23, 3.6.1.9
   dUTP + H2O => dUMP + H+ + Diphosphate  (cytosol)
   Genes: LI67_RS01320

4. 5-Nucleotidase (dUMP) (NTD1), EC 3.1.3.5, 3.1.3.89
   dUMP + H2O => Deoxyuridine + phosphate  (cytosol)
   Genes: LI67_RS06115 or LI67_RS18880

5. 5-Methylcytosine aminohydrolase (MCSNAH1r), EC 3.5.4.1
   5-Methylcytosine + H2O + H+ => Ammonium + Thymine  (cytosol)
   Genes: LI67_RS22295

6. Thymidine Phosphorylase (TMDPP), EC 2.4.2.2, 2.4.2.4
   phosphate + Thymidine <=> 2-Deoxy-D-ribose 1-phosphate + Thymine  (cytosol)
   Genes: LI67_RS04115

7. 5-Nucleotidase (UMP) (NTD2), EC 3.1.3.5
   H2O + UMP => phosphate + Uridine  (cytosol)
   Genes: LI67_RS06115

8. 5-Nucleotidase (dCMP) (NTD3), EC 3.1.3.5, 3.1.3.89
   dCMP + H2O => Deoxycytidine + phosphate  (cytosol)
   Genes: LI67_RS06115

9. Deoxycytidine Deaminase (DCYTD), EC 3.5.4.5
   Deoxycytidine + H2O + H+ => Deoxyuridine + Ammonium  (cytosol)
   Genes: LI67_RS16020

10. 5-Nucleotidase (CMP) (NTD4), EC 3.1.3.5, 3.1.3.91
   CMP + H2O => Cytidine + phosphate  (cytosol)
   Genes: LI67_RS06115

11. Cytidine Deaminase (CYTD), EC 3.5.4.5
   Cytidine + H2O + H+ => Ammonium + Uridine  (cytosol)
   Genes: LI67_RS16020

12. 5-Nucleotidase (dTMP) (NTD5), EC 3.1.3.35, 3.1.3.5, 3.1.3.89
   dTMP + H2O => phosphate + Thymidine  (cytosol)
   Genes: LI67_RS06115

Genes: LI67_RS22295, LI67_RS16020, LI67_RS01320, LI67_RS06115, LI67_RS18880, LI67_RS23240, LI67_RS04115